Bacterial secretion system - Marinitoga piezophila
KEGG pathway mpz03070
Organism: Marinitoga piezophila (Prokaryotes > Bacteria > Thermotogota > Marinitoga)
Genes are placed on KEGG's reference pathway by orthology. The organism may not use every step.
Class: Environmental Information Processing > Membrane transport

Genes
- Marpi_1379: type II secretory pathway, component PulD [K02453]
- Marpi_1739: type IV leader peptidase [K02464; EC 3.4.23.43, 2.1.1.-]
- Marpi_1809: protein-export membrane protein, SecD/SecF family [K03072]
- Marpi_1808: protein-export membrane protein, SecD/SecF family [K03074]
- Marpi_1713: preprotein translocase, SecE subunit [K03073]
- Marpi_1733: protein translocase, SecG subunit [K03075]
- Marpi_0860: preprotein translocase, SecY subunit [K03076]
- Marpi_1810: preprotein translocase, YajC subunit [K03210]
- Marpi_0810: membrane protein insertase, YidC/Oxa1 family, C-terminal domain protein [K03217]
- Marpi_1410: preprotein translocase, SecA subunit [K03070; EC 7.4.2.8]
- Marpi_1842: signal recognition particle-docking protein FtsY [K03110]
- Marpi_0777: signal recognition particle protein [K03106; EC 3.6.5.4]
